A KEGG organism pathway
Organism: Pogonomyrmex barbatus (red harvester ant) (Eukaryotes > Animals > Insects > Hymenoptera)
Projected from a reference pathway through KEGG orthologs, so not all of it need apply to this organism.

## Reaction sequence 1
(1) Propanoyl-CoA <=> Propenoyl-CoA. Electron-transferring flavoprotein + Propanoyl-CoA <=> Reduced electron-transferring flavoprotein + Propenoyl-CoA (R04432, EC 1.3.8.1). Catalysed by butyryl-CoA dehydrogenase: Arc42 (105433071).
(2) Propenoyl-CoA <=> 3-Hydroxypropionyl-CoA. 3-Hydroxypropionyl-CoA <=> Propenoyl-CoA + H2O (R03045, EC 4.2.1.17, 4.2.1.-). Catalysed by enoyl-CoA hydratase: Echs1 (105424853); enoyl-CoA hydratase / long-chain 3-hydroxyacyl-CoA dehydrogenase: Mtpalpha (105434016); multifunctional beta-oxidation protein: 105433932.
(3) 3-Hydroxypropionyl-CoA => 3-Hydroxypropanoate. 3-Hydroxypropanoate + CoA <=> 3-Hydroxypropionyl-CoA + H2O (R03158, EC 3.1.2.4). Catalysed by 3-hydroxyisobutyryl-CoA hydrolase: Hibch (105428916).
(4) 3-Hydroxypropanoate <=> 3-Oxopropanoate. 3-Hydroxypropanoate + NAD+ <=> 3-Oxopropanoate + NADH + H+ (R01608, EC 1.1.1.59). Catalysed by 3-hydroxyisobutyrate/3-hydroxypropionate dehydrogenase: 105423914.
(5) 3-Oxopropanoate => Acetyl-CoA. 3-Oxopropanoate + CoA + NAD+ <=> Acetyl-CoA + CO2 + NADH + H+ (R00705, EC 1.2.1.18, 1.2.1.27). Catalysed by malonate-semialdehyde dehydrogenase (acetylating) / methylmalonate-semialdehyde dehydrogenase: 105422244. Alternatively: 3-Oxopropanoate + CoA + NADP+ <=> Acetyl-CoA + CO2 + NADPH + H+ (R00706, EC 1.2.1.18). Catalysed by malonate-semialdehyde dehydrogenase (acetylating) / methylmalonate-semialdehyde dehydrogenase: 105422244.

## Further reactions
Propanoyl-CoA <=> Propionyladenylate. Propionyladenylate + CoA <=> AMP + Propanoyl-CoA (R00926, EC 6.2.1.1, 6.2.1.17). Catalysed by acetyl-CoA synthetase: AcCoAS (105425650); propionyl-CoA synthetase: 105428201.
Propionyladenylate <=> Propanoate. ATP + Propanoate <=> Diphosphate + Propionyladenylate (R01354, EC 6.2.1.1, 6.2.1.17). Catalysed by acetyl-CoA synthetase: AcCoAS; propionyl-CoA synthetase: 105428201.
Thiamin diphosphate + 2-Oxobutanoate => 2-(alpha-Hydroxypropyl)thiamine diphosphate. 2-Oxobutanoate + Thiamin diphosphate <=> 2-(alpha-Hydroxypropyl)thiamine diphosphate + CO2 (R10996, EC 1.2.4.4). Catalysed by 2-oxoisovalerate dehydrogenase E1 component subunit alpha: BckdhA (105427685); 2-oxoisovalerate dehydrogenase E1 component subunit beta: BckdhB (105425985).
2-(alpha-Hydroxypropyl)thiamine diphosphate + Enzyme N6-(lipoyl)lysine <=> Enzyme N6-(S-propyldihydrolipoyl)lysine + Thiamin diphosphate (R10997, EC 1.2.4.4). Catalysed by 2-oxoisovalerate dehydrogenase E1 component subunit alpha: BckdhA; 2-oxoisovalerate dehydrogenase E1 component subunit beta: BckdhB.
Enzyme N6-(S-propyldihydrolipoyl)lysine => Enzyme N6-(dihydrolipoyl)lysine + Propanoyl-CoA. Propanoyl-CoA + Enzyme N6-(dihydrolipoyl)lysine <=> CoA + Enzyme N6-(S-propyldihydrolipoyl)lysine (R10998, EC 2.3.1.168). Catalysed by 2-oxoisovalerate dehydrogenase E2 component (dihydrolipoyl transacylase): Dbct (105426458).
Enzyme N6-(dihydrolipoyl)lysine => Enzyme N6-(lipoyl)lysine. Enzyme N6-(dihydrolipoyl)lysine + NAD+ <=> Enzyme N6-(lipoyl)lysine + NADH + H+ (R07618, EC 1.8.1.4). Catalysed by dihydrolipoyl dehydrogenase: 105431176.
beta-Alanine <=> 3-Oxopropanoate. beta-Alanine + 2-Oxoglutarate <=> 3-Oxopropanoate + L-Glutamate (R00908, EC 2.6.1.19). Catalysed by 4-aminobutyrate aminotransferase / (S)-3-amino-2-methylpropionate transaminase: Gabat (105433092).
Acetyl-CoA => Malonyl-CoA. ATP + Acetyl-CoA + HCO3- <=> ADP + Orthophosphate + Malonyl-CoA (R00742, EC 6.4.1.2). Catalysed by acetyl-CoA carboxylase / biotin carboxylase 1: ACC (105432115).
Malonyl-CoA => Acetyl-CoA. Malonyl-CoA <=> Acetyl-CoA + CO2 (R00233, EC 4.1.1.9). Catalysed by malonyl-CoA decarboxylase: 105431205.
(S)-Methylmalonate semialdehyde => Propanoyl-CoA. (S)-Methylmalonate semialdehyde + CoA + NAD+ <=> Propanoyl-CoA + CO2 + NADH + H+ (R00935, EC 1.2.1.27). Catalysed by malonate-semialdehyde dehydrogenase (acetylating) / methylmalonate-semialdehyde dehydrogenase: 105422244.
Succinate <=> Succinyl-CoA. GTP + Succinate + CoA <=> GDP + Orthophosphate + Succinyl-CoA (R00432, EC 6.2.1.4). Catalysed by succinyl-CoA synthetase alpha subunit: Scsalpha1 (105433432); succinyl-CoA synthetase beta subunit: 105423176, 105428901.
2-Hydroxybutanoic acid <=> 2-Oxobutanoate. 2-Hydroxybutanoic acid + NAD+ <=> 2-Oxobutanoate + NADH + H+ (R01000, EC 1.1.1.27). Catalysed by L-lactate dehydrogenase: 105422258, 105422259, 105422270, 105422271.

## Other genes on the map
105422537: peroxisomal acyl-coenzyme
105428834: probable peroxisomal acyl-coenzyme

The pathway described above: Propanoate metabolism - Pogonomyrmex barbatus (red harvester ant)
KEGG pathway pbar00640
Class: Metabolism > Carbohydrate metabolism

## Modules complete in this genome
Malonate semialdehyde pathway, propanoyl-CoA => acetyl-CoA (M00013)
